2-deoxy-D-ribose 1-phosphate degradation in Crocuta crocuta

Class: Carbohydrate degradation. Proteins placed by automatic annotation (unreviewed entries).

Sub-pathway: D-glyceraldehyde 3-phosphate and acetaldehyde from 2-deoxy-alpha-D-ribose 1-phosphate
Step 2 of 2: deoxyribose-phosphate aldolase (EC 4.1.2.4). Genes: Dera (FOF47_R01740, A0A6G1B7G1)
  2-deoxy-D-ribose 5-phosphate = D-glyceraldehyde 3-phosphate + acetaldehyde [RHEA:12821]
